Organism: Ananas comosus
Source: MapMan bin assignment (PLAZA 5.0)

Genes assigned to this bin (1):
- Aco021894

MapMan bin: Protein biosynthesis > organelle machinery > plastidial ribosome > small ribosomal subunit proteome > component psRPS2
Identifier: 17.7.2.2.2
Parent bin: Protein biosynthesis > organelle machinery > plastidial ribosome > small ribosomal subunit proteome
